Organism: Porphyromonas circumdentaria. Proteins placed by automatic annotation (unreviewed entries).

Sub-pathway: D-glyceraldehyde 3-phosphate and beta-D-fructose 6-phosphate from D-ribose 5-phosphate and D-xylulose 5-phosphate (non-oxidative stage)
Step 2 of 3: transaldolase (EC 2.2.1.2). Genes: tal (SAMN02745171_00893, A0A1T4MUN5)
  D-sedoheptulose 7-phosphate + D-glyceraldehyde 3-phosphate = D-erythrose 4-phosphate + beta-D-fructose 6-phosphate [RHEA:17053]

Pathway: pentose phosphate pathway (carbohydrate degradation) in Porphyromonas circumdentaria.
